L-proline degradation into L-glutamate in Saccharomyces arboricola H-6

Class: Amino-acid degradation. Proteins placed by automatic annotation (unreviewed entries).

Sub-pathway: L-glutamate from L-proline
Step 2 of 2: L-glutamate gamma-semialdehyde dehydrogenase (EC 1.2.1.88). Genes: SU7_1431 (J8Q730)
  L-glutamate 5-semialdehyde + NAD(+) + H2O = L-glutamate + NADH + 2 H(+) [RHEA:30235]
